L-phenylalanine biosynthesis in Gossypium mustelinum

Class: Amino-acid biosynthesis. Proteins placed by automatic annotation (unreviewed entries).

Sub-pathway: L-phenylalanine from L-arogenate
Step 1 of 1: arogenate dehydratase (EC 4.2.1.91). Genes: E1A91_D09G110700v1 (A0A5D2TKF5), E1A91_D08G008000v1 (A0A5D2TT24), E1A91_D07G132000v1 (A0A5D2U7C8), E1A91_A09G102300v1 (A0A5D2XW87), E1A91_A08G007900v1 (A0A5D2Y3H7), E1A91_A07G127800v1 (A0A5D2YJF2)
  L-arogenate + H(+) = L-phenylalanine + CO2 + H2O [RHEA:12536]

Sub-pathway: phenylpyruvate from prephenate
Step 1 of 1: prephenate dehydratase (EC 4.2.1.51); arogenate dehydratase (EC 4.2.1.91). Genes: E1A91_D09G120900v1 (A0A5D2TIG1), E1A91_D07G132000v1 (A0A5D2U8Z2), E1A91_D06G183400v1 (A0A5D2UK30), E1A91_A09G114200v1 (A0A5D2XWN0), E1A91_A07G127800v1 (A0A5D2YKD7), E1A91_A06G161800v1 (A0A5D2YY39)
  prephenate + H(+) = 3-phenylpyruvate + CO2 + H2O [RHEA:21648]
  L-arogenate + H(+) = L-phenylalanine + CO2 + H2O [RHEA:12536]

Not placed at a step:
Other members. Genes: E1A91_D09G120800v1 (A0A5D2TI93), E1A91_A09G114100v1 (A0A5D2XWT7)
